# Citrate cycle (TCA cycle) - Rickettsiales bacterium Ac37b
KEGG pathway rbt00020
Organism: Rickettsiales bacterium Ac37b (Prokaryotes > Bacteria > Alphaproteobacteria > unclassified Rickettsiales)
Derived from the reference map by orthology, which does not show that the pathway is active here.
Class: Metabolism > Carbohydrate metabolism

Citrate cycle (TCA cycle, Krebs cycle) (module M00009, complete in this genome)
1. Acetyl-CoA + Oxaloacetate <=> Citrate. Citrate + CoA <=> Acetyl-CoA + H2O + Oxaloacetate (R00351, EC 2.3.3.1). Catalysed by citrate synthase: aarA (NOVO_00160).
2. Citrate <=> Isocitrate. Citrate <=> cis-Aconitate + H2O (R01325, EC 4.2.1.3). Catalysed by aconitate hydratase A / 2-methylisocitrate dehydratase: acnA (NOVO_01260). Then: Isocitrate <=> cis-Aconitate + H2O (R01900, EC 4.2.1.3). Catalysed by aconitate hydratase A / 2-methylisocitrate dehydratase: acnA. Alternatively: Citrate <=> Isocitrate (R01324, EC 4.2.1.3). Catalysed by aconitate hydratase A / 2-methylisocitrate dehydratase: acnA.
3. Isocitrate => 2-Oxoglutarate. Isocitrate + NADP+ <=> Oxalosuccinate + NADPH + H+ (R01899, EC 1.1.1.42). Catalysed by isocitrate dehydrogenase: icd (NOVO_03640). Then: Oxalosuccinate <=> 2-Oxoglutarate + CO2 (R00268, EC 1.1.1.42). Catalysed by isocitrate dehydrogenase: icd. Alternatively: Isocitrate + NADP+ <=> 2-Oxoglutarate + CO2 + NADPH + H+ (R00267, EC 1.1.1.42). Catalysed by isocitrate dehydrogenase: icd.
4. 2-Oxoglutarate + Enzyme N6-(lipoyl)lysine => [Dihydrolipoyllysine-residue succinyltransferase] S-succinyldihydrolipoyllysine. 2-Oxoglutarate + Thiamin diphosphate <=> 3-Carboxy-1-hydroxypropyl-ThPP + CO2 (R00621, EC 1.2.4.2). Catalysed by 2-oxoglutarate dehydrogenase E1 component: sucA (NOVO_04610). Then: 3-Carboxy-1-hydroxypropyl-ThPP + Enzyme N6-(lipoyl)lysine <=> [Dihydrolipoyllysine-residue succinyltransferase] S-succinyldihydrolipoyllysine + Thiamin diphosphate (R03316, EC 1.2.4.2). Catalysed by 2-oxoglutarate dehydrogenase E1 component: sucA. Alternatively: 2-Oxoglutarate + Enzyme N6-(lipoyl)lysine <=> [Dihydrolipoyllysine-residue succinyltransferase] S-succinyldihydrolipoyllysine + CO2 (R01700, EC 1.2.4.2). Catalysed by 2-oxoglutarate dehydrogenase E1 component: sucA.
5. [Dihydrolipoyllysine-residue succinyltransferase] S-succinyldihydrolipoyllysine <=> Succinyl-CoA + Enzyme N6-(dihydrolipoyl)lysine. Succinyl-CoA + Enzyme N6-(dihydrolipoyl)lysine <=> CoA + [Dihydrolipoyllysine-residue succinyltransferase] S-succinyldihydrolipoyllysine (R02570, EC 2.3.1.61). Catalysed by 2-oxoglutarate dehydrogenase E2 component (dihydrolipoamide succinyltransferase): sucB (NOVO_04615).
6. Enzyme N6-(dihydrolipoyl)lysine <=> Enzyme N6-(lipoyl)lysine. Enzyme N6-(dihydrolipoyl)lysine + NAD+ <=> Enzyme N6-(lipoyl)lysine + NADH + H+ (R07618, EC 1.8.1.4). Catalysed by dihydrolipoyl dehydrogenase: lpd (NOVO_03505), lpd3 (NOVO_04620).
7. Succinyl-CoA <=> Succinate. ATP + Succinate + CoA <=> ADP + Orthophosphate + Succinyl-CoA (R00405, EC 6.2.1.5). Catalysed by succinyl-CoA synthetase alpha subunit: sucD (NOVO_04605); succinyl-CoA synthetase beta subunit: sucC (NOVO_04600).
8. Succinate <=> Fumarate. Quinone + Succinate <=> Hydroquinone + Fumarate (R02164, EC 1.3.5.1). Catalysed by succinate dehydrogenase flavoprotein subunit: sdhA (NOVO_04470); succinate dehydrogenase iron-sulfur subunit: sdhB (NOVO_04465); succinate dehydrogenase cytochrome b subunit: sdhC (NOVO_04480); succinate dehydrogenase membrane anchor subunit: NOVO_04475.
9. Fumarate <=> (S)-Malate. (S)-Malate <=> Fumarate + H2O (R01082, EC 4.2.1.2). Catalysed by fumarate hydratase, class II: fumC (NOVO_06500).
10. (S)-Malate <=> Oxaloacetate. (S)-Malate + NAD+ <=> Oxaloacetate + NADH + H+ (R00342, EC 1.1.1.37). Catalysed by malate dehydrogenase: mdh_1 (NOVO_02195), mdh_2 (NOVO_04595).

Pyruvate oxidation, pyruvate => acetyl-CoA (module M00307, complete in this genome)
1. Pyruvate + Thiamin diphosphate => 2-(alpha-Hydroxyethyl)thiamine diphosphate. Pyruvate + Thiamin diphosphate <=> 2-(alpha-Hydroxyethyl)thiamine diphosphate + CO2 (R00014, EC 1.2.4.1). Catalysed by pyruvate dehydrogenase E1 component subunit alpha: acoA (NOVO_03955); pyruvate dehydrogenase E1 component subunit beta: pdhB (NOVO_03950).
2. 2-(alpha-Hydroxyethyl)thiamine diphosphate + Enzyme N6-(lipoyl)lysine <=> [Dihydrolipoyllysine-residue acetyltransferase] S-acetyldihydrolipoyllysine + Thiamin diphosphate (R03270, EC 1.2.4.1). Catalysed by pyruvate dehydrogenase E1 component subunit alpha: acoA; pyruvate dehydrogenase E1 component subunit beta: pdhB.
3. [Dihydrolipoyllysine-residue acetyltransferase] S-acetyldihydrolipoyllysine <=> Acetyl-CoA + Enzyme N6-(dihydrolipoyl)lysine. Acetyl-CoA + Enzyme N6-(dihydrolipoyl)lysine <=> CoA + [Dihydrolipoyllysine-residue acetyltransferase] S-acetyldihydrolipoyllysine (R02569, EC 2.3.1.12). Catalysed by pyruvate dehydrogenase E2 component (dihydrolipoyllysine-residue acetyltransferase): pdhC (NOVO_03945).
Alternative to steps 1-3: Pyruvate => Acetyl-CoA. Pyruvate + CoA + NAD+ <=> Acetyl-CoA + CO2 + NADH + H+ (R00209, EC 1.2.1.104). Catalysed by pyruvate dehydrogenase E1 component subunit alpha: acoA; pyruvate dehydrogenase E1 component subunit beta: pdhB; dihydrolipoyl dehydrogenase: lpd, lpd3; pyruvate dehydrogenase E2 component (dihydrolipoyllysine-residue acetyltransferase): pdhC.
4. Enzyme N6-(dihydrolipoyl)lysine <=> Enzyme N6-(lipoyl)lysine. Reaction R07618 (lpd, lpd3), as in step 6 of module M00009.

Modules complete in this genome
Citrate cycle, first carbon oxidation, oxaloacetate => 2-oxoglutarate (M00010)
Citrate cycle, second carbon oxidation, 2-oxoglutarate => oxaloacetate (M00011)
Citrate cycle (TCA cycle, Krebs cycle) (M00009)
Pyruvate oxidation, pyruvate => acetyl-CoA (M00307)
